Organism: Brassica oleracea
Source: MapMan bin assignment (PLAZA 5.0)

Genes assigned to this bin (1):
- BolC2t10378H

MapMan bin: Phytohormone action > brassinosteroid > perception and signal transduction > receptor complex > receptor kinase inhibitor (BKI)
Identifier: 11.3.2.1.3
Parent bin: Phytohormone action > brassinosteroid > perception and signal transduction > receptor complex
